Organism: Nocardia nova. Proteins placed by automatic annotation (unreviewed entries).

Sub-pathway: 4-amino-2-methyl-5-diphosphomethylpyrimidine from 5-amino-1-(5-phospho-D-ribosyl)imidazole
Step 2 of 3: hydroxymethylpyrimidine kinase (EC 2.7.1.49); phosphooxymethylpyrimidine kinase (EC 2.7.4.7). Genes: thiD (C5F51_31275, A0A2S5ZX52)
  4-amino-5-hydroxymethyl-2-methylpyrimidine + ATP = 4-amino-2-methyl-5-(phosphooxymethyl)pyrimidine + ADP + H(+) [RHEA:23096]
  4-amino-2-methyl-5-(phosphooxymethyl)pyrimidine + ATP = 4-amino-2-methyl-5-(diphosphooxymethyl)pyrimidine + ADP [RHEA:19893]

Sub-pathway: thiamine phosphate from 4-amino-2-methyl-5-diphosphomethylpyrimidine and 4-methyl-5-(2-phosphoethyl)-thiazole
Step 1 of 1: thiamine phosphate synthase (EC 2.5.1.3). Genes: thiE (C5F51_31185, A0A2T2YS20)
  4-methyl-5-(2-phosphooxyethyl)-thiazole + 4-amino-2-methyl-5-(diphosphooxymethyl)pyrimidine + H(+) = thiamine phosphate + diphosphate [RHEA:22328]
  2-(2-carboxy-4-methylthiazol-5-yl)ethyl phosphate + 4-amino-2-methyl-5-(diphosphooxymethyl)pyrimidine + 2 H(+) = thiamine phosphate + CO2 + diphosphate [RHEA:47848]
  2-[(2R,5Z)-2-carboxy-4-methylthiazol-5(2H)-ylidene]ethyl phosphate + 4-amino-2-methyl-5-(diphosphooxymethyl)pyrimidine + 2 H(+) = thiamine phosphate + CO2 + diphosphate [RHEA:47844]

Sub-pathway: thiamine diphosphate from thiamine phosphate
Step 1 of 1: thiamine-phosphate kinase (EC 2.7.4.16). Genes: thiL (C5F51_10035, A0A2S6A9Y0)
  thiamine phosphate + ATP = thiamine diphosphate + ADP [RHEA:15913]

Not placed at a step:
Member: glycine oxidase (EC 1.4.3.19). Genes: thiO (C5F51_31190, A0A2S5ZXF7)
  glycine + O2 + H2O = glyoxylate + H2O2 + NH4(+) [RHEA:11532]
Member: phosphomethylpyrimidine synthase (EC 4.1.99.17). Genes: thiC (C5F51_31300, A0A2S5ZWZ0)
  5-amino-1-(5-phospho-beta-D-ribosyl)imidazole + S-adenosyl-L-methionine = 4-amino-2-methyl-5-(phosphooxymethyl)pyrimidine + CO + 5'-deoxyadenosine + formate + L-methionine + 3 H(+) [RHEA:24840]
Member: thiazole synthase (EC 2.8.1.10). Genes: thiG (C5F51_31200, A0A2S5ZWZ7)
  [ThiS sulfur-carrier protein]-C-terminal-Gly-aminoethanethioate + 2-iminoacetate + 1-deoxy-D-xylulose 5-phosphate = [ThiS sulfur-carrier protein]-C-terminal Gly-Gly + 2-[(2R,5Z)-2-carboxy-4-methylthiazol-5(2H)-ylidene]ethyl phosphate + 2 H2O + H(+) [RHEA:26297]

Pathway: thiamine diphosphate biosynthesis (cofactor biosynthesis) in Nocardia nova.
